Organism: Peribacillus cavernae. Proteins placed by automatic annotation (unreviewed entries).

Sub-pathway: CoA from (R)-pantothenate
Step 1 of 5: pantothenate kinase (EC 2.7.1.33). Genes: coaX (ELQ35_16460, A0A3S0TYL3)
  (R)-pantothenate + ATP = (R)-4'-phosphopantothenate + ADP + H(+) [RHEA:16373]
Step 3 of 5: phosphopantothenoylcysteine decarboxylase (EC 4.1.1.36); phosphopantothenate--cysteine ligase (CTP) (EC 6.3.2.5). Genes: coaBC (ELQ35_08620, A0A3S0W923)
  N-[(R)-4-phosphopantothenoyl]-L-cysteine + H(+) = (R)-4'-phosphopantetheine + CO2 [RHEA:16793]
  (R)-4'-phosphopantothenate + L-cysteine + CTP = N-[(R)-4-phosphopantothenoyl]-L-cysteine + CMP + diphosphate + H(+) [RHEA:19397]
Step 4 of 5: pantetheine-phosphate adenylyltransferase (EC 2.7.7.3). Genes: coaD (ELQ35_08325, A0A3S0VEA6)
  (R)-4'-phosphopantetheine + ATP + H(+) = 3'-dephospho-CoA + diphosphate [RHEA:19801]
Step 5 of 5: dephospho-CoA kinase (EC 2.7.1.24). Genes: coaE (ELQ35_20315, A0A3S0VIR8)
  3'-dephospho-CoA + ATP = ADP + CoA + H(+) [RHEA:18245]

Pathway: coenzyme A biosynthesis (cofactor biosynthesis) in Peribacillus cavernae.
